# Chromatin organisation > post-translational histone modification > histone deacetylation > SIRTUIN histone deacetylase

Organism: Daucus carota
Source: MapMan bin assignment (PLAZA 5.0)

Genes assigned to this bin (2):
- DCAR_009593
- DCAR_019676

Identifier: 12.3.2.3
Parent bin: Chromatin organisation > post-translational histone modification > histone deacetylation
